Pentose phosphate pathway in Candidatus Magnetobacterium bavaricum

Class: Carbohydrate degradation. Proteins placed by automatic annotation (unreviewed entries).

Sub-pathway: D-glyceraldehyde 3-phosphate and beta-D-fructose 6-phosphate from D-ribose 5-phosphate and D-xylulose 5-phosphate (non-oxidative stage)
Step 2 of 3: transaldolase (EC 2.2.1.2). Genes: tal (MBAV_006061, A0A0F3GIG0)
  D-sedoheptulose 7-phosphate + D-glyceraldehyde 3-phosphate = D-erythrose 4-phosphate + beta-D-fructose 6-phosphate [RHEA:17053]
